Pathway: Biosynthesis of enediyne antibiotics - Mycobacterium dioxanotrophicus
KEGG pathway mdx01059
Organism: Mycobacterium dioxanotrophicus (Prokaryotes > Bacteria > Actinomycetota > Mycobacterium)
Derived from the reference map by orthology, which does not show that the pathway is active here.
Class: Metabolism > Metabolism of terpenoids and polyketides

Enediyne natural products are potent antitumor antibiotics produced by a variety of Actinomycetes. Enediyne has a unique structure consisting of three building blocks: aromatic, sugar and enediyne core. The enediyne core contains two acetylenic groups conjugated to a double bond in a 9- or 10-membered ring, and it is synthesized by an iterative type I polyketide synthase and other tailoring proteins. The 10-membered enediyne such as calicheamicin also contains an allylic trisulfide group, which acts as a trigger for diradical formation. This diagram shows the biosynthesis of C-1027, maduropeptin, neocarzinostatin, kedarcidin and calicheamicin. Some aromatic moieties are synthesized via iterative type I polyketide synthases, and others are derived from chorismate and aromatic amino acids such as tyrosine and azatyrosine. Finally, the aromatic and sugar building blocks are attached to the enediyne core by acyltransferases, condensation enzymes and glucosyltransferases.

## Genes
* BTO20_29570: epoxide hydrolase [K21159]
